Glycine biosynthesis in Propionispora hippei DSM 15287

Class: Amino-acid biosynthesis. Proteins placed by automatic annotation (unreviewed entries).

Sub-pathway: glycine from L-serine
Step 1 of 1: glycine hydroxymethyltransferase (EC 2.1.2.1). Genes: glyA (SAMN02745170_00479, A0A1M6BQN0)
  (6R)-5,10-methylene-5,6,7,8-tetrahydrofolate + glycine + H2O = (6S)-5,6,7,8-tetrahydrofolate + L-serine [RHEA:15481]
